A KEGG organism pathway
Organism: Anoplophora glabripennis (Asian longhorned beetle) (Eukaryotes > Animals > Insects > Coleoptera)
The steps and any description are KEGG's general ones. This genome's genes are matched to them by orthology.

## Reactions
Phosphatidylcholine <=> Arachidonate. Phosphatidylcholine + H2O <=> 1-Acyl-sn-glycero-3-phosphocholine + Arachidonate (R01317, EC 3.1.1.4). Catalysed by secretory phospholipase A2: 108905451, GIIIspla2 (108909097), 108910181, 108917416; calcium-independent phospholipase A2: 108912192, 108916404.
Prostaglandin F2alpha => 15-Keto-prostaglandin F2alpha. Prostaglandin F2alpha + NAD+ <=> 15-Keto-prostaglandin F2alpha + NADH + H+ (R02683, EC 1.1.1.141). Catalysed by 15-hydroxyprostaglandin dehydrogenase (NAD): 108905158, 108907096, 108907097, 108907104, 108910580, 108911072, 108911073.
Prostaglandin H2 <=> Prostaglandin E2 (R02265, EC 5.3.99.3). Catalysed by microsomal prostaglandin-E synthase 2: Su(P) (108905545); cytosolic prostaglandin-E synthase: p23 (108917060).
Prostaglandin E2 => (5Z,13E)-11alpha-Hydroxy-9,15-dioxoprost-5,13-dienoate. Prostaglandin E2 + NAD+ <=> (5Z,13E)-11alpha-Hydroxy-9,15-dioxoprost-5,13-dienoate + NADH + H+ (R02580, EC 1.1.1.141). Catalysed by 15-hydroxyprostaglandin dehydrogenase (NAD): 108905158, 108907096, 108907097, 108907104, 108910580, 108911072, 108911073.
(5Z,13E)-11alpha-Hydroxy-9,15-dioxoprost-5,13-dienoate => (5Z)-11alpha-Hydroxy-9,15-dioxoprostanoate. (5Z)-11alpha-Hydroxy-9,15-dioxoprostanoate + NAD+ <=> (5Z,13E)-11alpha-Hydroxy-9,15-dioxoprost-5,13-dienoate + NADH + H+ (R04556, EC 1.3.1.48). Catalysed by prostaglandin reductase 1: 108907610, 108907617, 108907622, 108907623, 108909268, 108909269, 108914361, 108914408.
(5Z,13E)-11alpha-Hydroxy-9,15-dioxoprost-5,13-dienoate => (5Z)-11alpha-Hydroxy-9,15-dioxoprostanoate. (5Z)-11alpha-Hydroxy-9,15-dioxoprostanoate + NADP+ <=> (5Z,13E)-11alpha-Hydroxy-9,15-dioxoprost-5,13-dienoate + NADPH + H+ (R04557, EC 1.3.1.48). Catalysed by prostaglandin reductase 1: 108907610, 108907617, 108907622, 108907623, 108909268, 108909269, 108914361, 108914408.
Prostaglandin E2 => Prostaglandin F2alpha. Prostaglandin F2alpha + NADP+ <=> Prostaglandin E2 + NADPH + H+ (R02581, EC 1.1.1.184, 1.1.1.189). Catalysed by carbonyl reductase 1: 108905046, 108905085, 108905086, 111691295; carbonyl reductase 3: 108905036, 108905083.
Prostaglandin H2 <=> Prostaglandin D2 (R02266, EC 5.3.99.2). Catalysed by prostaglandin-H2 D-isomerase / glutathione transferase: 108903297, 108903298, 108903304, 108903305, 108903333, 108903334, 108903337, 108912518, 111692575.
15(S)-HPETE => (15S)-15-Hydroxy-5,8,11-cis-13-trans-eicosatetraenoate. 2 Glutathione + 15(S)-HPETE <=> Glutathione disulfide + (15S)-15-Hydroxy-5,8,11-cis-13-trans-eicosatetraenoate + H2O (R07035, EC 1.11.1.12). Catalysed by phospholipid-hydroperoxide glutathione peroxidase: 108907641, 108907642, 108907643.
Leukotriene A4 => Leukotriene B4. Leukotriene A4 + H2O <=> Leukotriene B4 (R03057, EC 3.3.2.6). Catalysed by leukotriene-A4 hydrolase: 108910588.
Leukotriene B4 => 12-Keto-leukotriene B4. Leukotriene B4 + NAD+ <=> 12-Keto-leukotriene B4 + H+ + NADH (R03863, EC 1.3.1.48). Catalysed by prostaglandin reductase 1: 108907610, 108907617, 108907622, 108907623, 108909268, 108909269, 108914361, 108914408.
Leukotriene B4 => 12-Keto-leukotriene B4. Leukotriene B4 + NADP+ <=> 12-Keto-leukotriene B4 + H+ + NADPH (R03864, EC 1.3.1.48). Catalysed by prostaglandin reductase 1: 108907610, 108907617, 108907622, 108907623, 108909268, 108909269, 108914361, 108914408.
Leukotriene C4 => Leukotriene D4. Leukotriene C4 + H2O <=> Leukotriene D4 + L-Glutamate (R09875, EC 3.4.19.14). Catalysed by gamma-glutamyltranspeptidase / glutathione hydrolase / leukotriene-C4 hydrolase: 108903412, 108903421, 108903460.
5(S)-HPETE => 5(S)-HETE. 2 Glutathione + 5(S)-HPETE <=> Glutathione disulfide + 5(S)-HETE + H2O (R07034, EC 1.11.1.12). Catalysed by phospholipid-hydroperoxide glutathione peroxidase: 108907641, 108907642, 108907643.
12(S)-HPETE => 12(S)-HETE. 2 Glutathione + 12(S)-HPETE <=> Glutathione disulfide + 12(S)-HETE + H2O (R13043, EC 1.11.1.12). Catalysed by phospholipid-hydroperoxide glutathione peroxidase: 108907641, 108907642, 108907643.

This pathway is Arachidonic acid metabolism - Anoplophora glabripennis (Asian longhorned beetle).
KEGG pathway agb00590
Class: Metabolism > Lipid metabolism
